Organism: Marinobacterium stanieri. Proteins placed by automatic annotation (unreviewed entries).

Member: molybdopterin synthase (EC 2.8.1.12). Genes: SAMN05421647_103118 (A0A1N6R4Z7)
  2 [molybdopterin-synthase sulfur-carrier protein]-C-terminal-Gly-aminoethanethioate + cyclic pyranopterin phosphate + H2O = molybdopterin + 2 [molybdopterin-synthase sulfur-carrier protein]-C-terminal Gly-Gly + 2 H(+) [RHEA:26333]
Member: molybdopterin molybdotransferase (EC 2.10.1.1). Genes: SAMN05421647_101134 (A0A1N6N8Y4)
  adenylyl-molybdopterin + molybdate = Mo-molybdopterin + AMP + H(+) [RHEA:35047]
Member: GTP 3',8-cyclase (EC 4.1.99.22). Genes: moaA (SAMN05421647_101132, A0A1N6N8T1)
  GTP + AH2 + S-adenosyl-L-methionine = (8S)-3',8-cyclo-7,8-dihydroguanosine 5'-triphosphate + 5'-deoxyadenosine + L-methionine + A + H(+) [RHEA:49576]
Member: cyclic pyranopterin monophosphate synthase (EC 4.6.1.17). Genes: moaC (SAMN05421647_10997, A0A1N6VST1)
  (8S)-3',8-cyclo-7,8-dihydroguanosine 5'-triphosphate = cyclic pyranopterin phosphate + diphosphate [RHEA:49580]
Other members. Genes: SAMN05421647_101133 (A0A1N6N8Q0), SAMN05421647_10996 (A0A1N6VTF3)

Pathway: molybdopterin biosynthesis (cofactor biosynthesis) in Marinobacterium stanieri.
